Organism: Ceraceosorus guamensis. Proteins placed by automatic annotation (unreviewed entries).

Sub-pathway: IMP from 5-formamido-1-(5-phospho-D-ribosyl)imidazole-4-carboxamide
Step 1 of 1: IMP cyclohydrolase (EC 3.5.4.10); phosphoribosylaminoimidazolecarboxamide formyltransferase (EC 2.1.2.3). Genes: IE81DRAFT_92662 (A0A316W6E3)
  IMP + H2O = 5-formamido-1-(5-phospho-D-ribosyl)imidazole-4-carboxamide [RHEA:18445]
  (6R)-10-formyltetrahydrofolate + 5-amino-1-(5-phospho-beta-D-ribosyl)imidazole-4-carboxamide = 5-formamido-1-(5-phospho-D-ribosyl)imidazole-4-carboxamide + (6S)-5,6,7,8-tetrahydrofolate [RHEA:22192]

Sub-pathway: N(2)-formyl-N(1)-(5-phospho-D-ribosyl)glycinamide from N(1)-(5-phospho-D-ribosyl)glycinamide (10-formyl THF route)
Step 1 of 1: phosphoribosylglycinamide formyltransferase 1 (EC 2.1.2.2). Genes: IE81DRAFT_289510 (A0A316VZQ7)
  N(1)-(5-phospho-beta-D-ribosyl)glycinamide + (6R)-10-formyltetrahydrofolate = N(2)-formyl-N(1)-(5-phospho-beta-D-ribosyl)glycinamide + (6S)-5,6,7,8-tetrahydrofolate + H(+) [RHEA:15053]

Sub-pathway: 5-amino-1-(5-phospho-D-ribosyl)imidazole from N(2)-formyl-N(1)-(5-phospho-D-ribosyl)glycinamide
Step 1 of 2: phosphoribosylformylglycinamidine synthase (EC 6.3.5.3). Genes: IE81DRAFT_319693 (A0A316W8H4)
  N(2)-formyl-N(1)-(5-phospho-beta-D-ribosyl)glycinamide + L-glutamine + ATP + H2O = 2-formamido-N(1)-(5-O-phospho-beta-D-ribosyl)acetamidine + L-glutamate + ADP + phosphate + H(+) [RHEA:17129]
Step 2 of 2: phosphoribosylformylglycinamidine cyclo-ligase (EC 6.3.3.1); phosphoribosylamine--glycine ligase (EC 6.3.4.13). Genes: IE81DRAFT_320018 (A0A316W7Z9)
  2-formamido-N(1)-(5-O-phospho-beta-D-ribosyl)acetamidine + ATP = 5-amino-1-(5-phospho-beta-D-ribosyl)imidazole + ADP + phosphate + H(+) [RHEA:23032]
  5-phospho-beta-D-ribosylamine + glycine + ATP = N(1)-(5-phospho-beta-D-ribosyl)glycinamide + ADP + phosphate + H(+) [RHEA:17453]

Sub-pathway: 5-amino-1-(5-phospho-D-ribosyl)imidazole-4-carboxylate from 5-amino-1-(5-phospho-D-ribosyl)imidazole (carboxylase route)
Step 1 of 1: phosphoribosylaminoimidazole carboxylase (EC 4.1.1.21). Genes: IE81DRAFT_324968 (A0A316VU79)
  5-amino-1-(5-phospho-D-ribosyl)imidazole-4-carboxylate + H(+) = 5-amino-1-(5-phospho-beta-D-ribosyl)imidazole + CO2 [RHEA:10792]

Sub-pathway: 5-amino-1-(5-phospho-D-ribosyl)imidazole-4-carboxamide from 5-amino-1-(5-phospho-D-ribosyl)imidazole-4-carboxylate
Step 2 of 2: adenylosuccinate lyase (EC 4.3.2.2). Genes: IE81DRAFT_321101 (A0A316W4E3)
  (2S)-2-[5-amino-1-(5-phospho-beta-D-ribosyl)imidazole-4-carboxamido]succinate = 5-amino-1-(5-phospho-beta-D-ribosyl)imidazole-4-carboxamide + fumarate [RHEA:23920]
  N(6)-(1,2-dicarboxyethyl)-AMP = fumarate + AMP [RHEA:16853]

Not placed at a step:
Other members. Genes: IE81DRAFT_302958 (A0A316VWM6), IE81DRAFT_310854 (A0A316W3N4)

Pathway: IMP biosynthesis via de novo pathway (purine metabolism) in Ceraceosorus guamensis.
